TRNA-queuosine biosynthesis in Acinetobacter indicus CIP 110367

Class: tRNA modification. Proteins placed by automatic annotation (unreviewed entries).

Member: preQ1 synthase (EC 1.7.1.13). Genes: queF (P253_01255, V2VLR9)
  7-aminomethyl-7-carbaguanine + 2 NADP(+) = 7-cyano-7-carbaguanine + 2 NADPH + 3 H(+) [RHEA:13409]
Member: tRNA-guanosine(34) preQ1 transglycosylase (EC 2.4.2.29). Genes: tgt (P253_02187, V2U017)
  7-aminomethyl-7-carbaguanine + guanosine(34) in tRNA = 7-aminomethyl-7-carbaguanosine(34) in tRNA + guanine [RHEA:24104]
Member: S-adenosylmethionine:tRNA ribosyltransferase-isomerase (EC 2.4.99.17). Genes: queA (P253_02191, V2UAT4)
  7-aminomethyl-7-carbaguanosine(34) in tRNA + S-adenosyl-L-methionine = epoxyqueuosine(34) in tRNA + adenine + L-methionine + 2 H(+) [RHEA:32155]
Member: epoxyqueuosine reductase (EC 1.17.99.6). Genes: queG (P253_00631, V2VQ15)
  epoxyqueuosine(34) in tRNA + AH2 = queuosine(34) in tRNA + A + H2O [RHEA:32159]
